One subsystem of Chlorella Ohadii GEM (fayazsoleymani/c_ohadii_GEM), a genome-scale metabolic model of Chlorella ohadii: 3 reactions and 2 genes.
The model file names no subsystems; reactions are grouped by the subsystem or pathway that their identifiers have in BiGG, VMH, KEGG or MetaCyc, so a group may be only a fragment of its pathway.

- pyridoxal [chloroplast] + ATP [chloroplast] + 5.96655e-05 prot_KAI7844367.1 [0] → H+ [chloroplast] + ADP [chloroplast] + pyridoxal 5'-phosphate [chloroplast]. pyridoxal kinase (EC 2.7.1.35), encoded by KAI7837973.1.
- ATP [chloroplast] + pyridoxine [chloroplast] + 7.79973e-05 prot_KAI7838787.1 [0] → H+ [chloroplast] + ADP [chloroplast] + pyridoxine 5'-phosphate [chloroplast]. pyridoxal kinase;pyridoxine kinase (EC 2.7.1.35), encoded by KAI7837973.1.
- L-glutamine + H2O + 5-phospho-alpha-D-ribose 1-diphosphate → 5-phospho-beta-D-ribosylamine + L-glutamate + diphosphate in the mitochondrion. amidophosphoribosyltransferase;phosphoribosylpyrophosphate amidotransferase (EC 2.4.2.14), encoded by KAI7840781.1.

Genes: KAI7837973.1, KAI7840781.1

Subsystem: 4-amino-2-methyl-5-phosphomethylpyrimidine biosynthesis